# beta-Lactam resistance - Pyramidobacter piscolens
KEGG pathway ppio01501
Organism: Pyramidobacter piscolens (Prokaryotes > Bacteria > Synergistota > Pyramidobacter)
Derived from the reference map by orthology, which does not show that the pathway is active here.
Class: Human Diseases > Drug resistance: antimicrobial

Interactions and regulation (reference wiring, genes placed by orthology)
- Key: -> activation, -| inhibition, => induced expression, =| repressed expression, --- binding, -+- dissociation, ..> indirect effect, -/- lost interaction, ... state change.
- beta-Lactam antibiotics -| CE91St28_05660 [mrdA]; CE91St28_10510 [ftsI]; the complex of CE91St28_07200 [acrB]/CE91St28_22400 [acrB] + czcB/CE91St28_07220 [acrA]/CE91St28_22380 [acrA] + CE91St28_07210 [tolC] group (CE91St28_07210 [tolC], CE91St28_11920 [tolC], CE91St28_15740 [tolC], CE91St28_20730 [tolC])
- beta-Lactam antibiotics -> aliB group (aliB, oppB, oppD_1, oppD_2, amiF, CE91St28_08360 [oppA], CE91St28_09300 [oppA], CE91St28_11170 [oppB], CE91St28_08390 [oppC], CE91St28_11160 [oppC], CE91St28_08380 [oppD], CE91St28_08370 [oppF], CE91St28_09350 [oppF]) (indirect effect)

Genes
- CE91St28_08360: peptide ABC transporter substrate-binding protein [K15580]
- CE91St28_09300: hypothetical protein [K15580]
- aliB (CE91St28_11180): oligopeptide-binding protein AliB [K15580]
- oppB (CE91St28_08400): oligopeptide transport system permease protein OppB [K15581]
- CE91St28_11170: hypothetical protein [K15581]
- CE91St28_08390: peptide ABC transporter permease [K15582]
- CE91St28_11160: peptide ABC transporter permease [K15582]
- oppD_1 (CE91St28_01010): ABC transporter ATP-binding protein [K15583]
- CE91St28_08380: ABC transporter ATP-binding protein [K15583]
- oppD_2 (CE91St28_11150): oligopeptide permease, ATP-binding protein [K15583]
- CE91St28_08370: ABC transporter ATP-binding protein [K10823]
- CE91St28_09350: hypothetical protein [K10823]
- amiF (CE91St28_11140): ABC transporter ATP-binding protein [K10823]
- CE91St28_07220: RND transporter [K03585]
- czcB (CE91St28_15730): MexH family multidrug efflux RND transporter periplasmic adaptor subunit [K03585]
- CE91St28_22380: hypothetical protein [K03585]
- CE91St28_07200: acriflavin resistance protein [K18138]
- CE91St28_22400: transporter [K18138]
- CE91St28_07210: transporter [K12340]
- CE91St28_11920: transporter [K12340]
- CE91St28_15740: transporter [K12340]
- CE91St28_20730: outer membrane efflux protein [K12340]
- CE91St28_05660: beta-lactamase [K05515; EC 3.4.16.4]
- CE91St28_10510: peptidoglycan glycosyltransferase [K03587; EC 3.4.16.4]
